A KEGG organism pathway
Organism: Reichenbachiella carrageenanivorans (Prokaryotes > Bacteria > Bacteroidota > Reichenbachiella)
Derived from the reference map by orthology, which does not show that the pathway is active here.

## Reaction sequence 1 (genes listed for only part of it)
(1) Phenylacetic acid => Phenylacetyl-CoA. Reaction R02539. No gene is listed for this step.
(2) Phenylacetyl-CoA => 2-(1,2-Epoxy-1,2-dihydrophenyl)acetyl-CoA. Phenylacetyl-CoA + Oxygen + NADPH + H+ <=> 2-(1,2-Epoxy-1,2-dihydrophenyl)acetyl-CoA + H2O + NADP+ (R09838, EC 1.14.13.149). Catalysed by ring-1,2-phenylacetyl-CoA epoxidase subunit PaaA: paaA (N7E81_15985); ring-1,2-phenylacetyl-CoA epoxidase subunit PaaB: paaB (N7E81_15990); ring-1,2-phenylacetyl-CoA epoxidase subunit PaaC: paaC (N7E81_15995); ring-1,2-phenylacetyl-CoA epoxidase subunit PaaD: paaJ (N7E81_16000); ring-1,2-phenylacetyl-CoA epoxidase subunit PaaE: N7E81_06695, paaK (N7E81_15980).
(3) 2-(1,2-Epoxy-1,2-dihydrophenyl)acetyl-CoA <=> 2-Oxepin-2(3H)-ylideneacetyl-CoA (R09837, EC 5.3.3.18). Catalysed by 2-(1,2-epoxy-1,2-dihydrophenyl)acetyl-CoA isomerase: N7E81_16005.
(4) 2-Oxepin-2(3H)-ylideneacetyl-CoA => 3-Oxo-5,6-dehydrosuberyl-CoA semialdehyde. 2-Oxepin-2(3H)-ylideneacetyl-CoA + H2O <=> 3-Oxo-5,6-dehydrosuberyl-CoA semialdehyde (R09836, EC 3.3.2.12). Catalysed by oxepin-CoA hydrolase / 3-oxo-5,6-dehydrosuberyl-CoA semialdehyde dehydrogenase: paaZ (N7E81_16030).
(5) 3-Oxo-5,6-dehydrosuberyl-CoA semialdehyde => 3-Oxo-5,6-dehydrosuberyl-CoA. 3-Oxo-5,6-dehydrosuberyl-CoA semialdehyde + NADP+ + H2O <=> 3-Oxo-5,6-dehydrosuberyl-CoA + NADPH + H+ (R09820, EC 1.2.1.91). Catalysed by oxepin-CoA hydrolase / 3-oxo-5,6-dehydrosuberyl-CoA semialdehyde dehydrogenase: paaZ.
(6) 3-Oxo-5,6-dehydrosuberyl-CoA => 5-Carboxy-2-pentenoyl-CoA. 3-Oxo-5,6-dehydrosuberyl-CoA + CoA <=> 5-Carboxy-2-pentenoyl-CoA + Acetyl-CoA (R09839, EC 2.3.1.223). Catalysed by 3-oxo-5,6-didehydrosuberyl-CoA/3-oxoadipyl-CoA thiolase: pcaF (N7E81_16020); 2-(1,2-epoxy-1,2-dihydrophenyl)acetyl-CoA isomerase: N7E81_16005.
(7) 5-Carboxy-2-pentenoyl-CoA => (3S)-3-Hydroxyadipyl-CoA. Reaction R06942. No gene is listed for this step.
(8) (3S)-3-Hydroxyadipyl-CoA => 3-Oxoadipyl-CoA. (3S)-3-Hydroxyadipyl-CoA + NAD+ <=> 3-Oxoadipyl-CoA + NADH + H+ (R06941, EC 1.1.1.157). Catalysed by 3-hydroxybutyryl-CoA dehydrogenase: N7E81_16010, N7E81_18150.
(9) 3-Oxoadipyl-CoA => Succinyl-CoA. Succinyl-CoA + Acetyl-CoA <=> CoA + 3-Oxoadipyl-CoA (R00829, EC 2.3.1.174). Catalysed by 3-oxo-5,6-didehydrosuberyl-CoA/3-oxoadipyl-CoA thiolase: pcaF.

## Further reactions
trans-Cinnamate => cis-3-(3-Carboxyethenyl)-3,5-cyclohexadiene-1,2-diol. trans-Cinnamate + Oxygen + NADH + H+ <=> cis-3-(3-Carboxyethenyl)-3,5-cyclohexadiene-1,2-diol + NAD+ (R06783, EC 1.14.12.19). Catalysed by 3-phenylpropionate/trans-cinnamate dioxygenase ferredoxin reductase component: N7E81_10905.
Phenylpropanoate => cis-3-(Carboxy-ethyl)-3,5-cyclo-hexadiene-1,2-diol. Phenylpropanoate + Oxygen + NADH + H+ <=> cis-3-(Carboxy-ethyl)-3,5-cyclo-hexadiene-1,2-diol + NAD+ (R06782, EC 1.14.12.19). Catalysed by 3-phenylpropionate/trans-cinnamate dioxygenase ferredoxin reductase component: N7E81_10905.
Phenylacetyl-CoA => Phenylacetic acid. Phenylacetyl-CoA + H2O <=> Phenylacetic acid + CoA (R09840, EC 3.1.2.-). Catalysed by acyl-CoA thioesterase: paaI (N7E81_16015).
Phenylpyruvate <=> L-Phenylalanine. L-Phenylalanine + 2-Oxoglutarate <=> Phenylpyruvate + L-Glutamate (R00694, EC 2.6.1.1, 2.6.1.9). Catalysed by aspartate aminotransferase: N7E81_13315; histidinol-phosphate aminotransferase: hisC (N7E81_05425).
Phenylpyruvate => 2-Hydroxyphenylacetate. Phenylpyruvate + Oxygen <=> 2-Hydroxyphenylacetate + CO2 (R01372, EC 1.13.11.27). Catalysed by 4-hydroxyphenylpyruvate dioxygenase: hppD (N7E81_12990).
2-Phenylacetamide => Phenylacetic acid. 2-Phenylacetamide + H2O <=> Phenylacetic acid + Ammonia (R02540, EC 3.5.1.4). Catalysed by amidase: N7E81_17825.
L-Phenylalanine => Phenethylamine. L-Phenylalanine <=> Phenethylamine + CO2 (R00699, EC 4.1.1.28). Catalysed by aromatic-L-amino-acid/L-tryptophan decarboxylase: N7E81_11465.

Name of this pathway: Phenylalanine metabolism - Reichenbachiella carrageenanivorans
KEGG pathway rcg00360
Class: Metabolism > Amino acid metabolism
